Pathway: Cell cycle - Caulobacter - Granulibacter bethesdensis NIH3.1
KEGG pathway gbc04112
Organism: Granulibacter bethesdensis NIH3.1 (Prokaryotes > Bacteria > Alphaproteobacteria > Granulibacter)
Genes are placed on KEGG's reference pathway by orthology. The organism may not use every step.
Class: Cellular Processes > Cell growth and death

[Interactions and regulation (reference wiring, genes placed by orthology)]
* GbCGDNIH3_0161 [dnaA] induces expression of GbCGDNIH3_2217 [dnaB].
* GbCGDNIH3_1305 [lon] inhibits GbCGDNIH3_1859 [ccrM].

[Genes]
* GbCGDNIH3_1305: ATP-dependent endopeptidase Lon [K01338; EC 3.4.21.53]
* GbCGDNIH3_1307: ATP-dependent endopeptidase clp proteolytic subunit clpP [K01358; EC 3.4.21.92]
* GbCGDNIH3_0161: Chromosomal replication initiator protein DNAA [K02313]
* GbCGDNIH3_2217: Replicative DNA helicase [K02314; EC 5.6.2.3]
* GbCGDNIH3_0429: UDP-N-acetylglucosamine--N-acetylmuramyl-(pentapeptide) pyrophosphoryl-undecaprenol N-acetylglucosamine transferase [K02563; EC 2.4.1.227]
* GbCGDNIH3_0423: Cell division protein ftsZ [K03531]
* GbCGDNIH3_1306: ATP-dependent endopeptidase clp ATP-binding subunit clpX [K03544]
* GbCGDNIH3_0430: Cell division protein ftsW [K03588; EC 2.4.99.28]
* GbCGDNIH3_0425: Cell division protein ftsQ [K03589]
* GbCGDNIH3_0424: Cell division protein ftsA [K03590]
* GbCGDNIH3_0939: Membrane endopeptidase, M50 family [K11749; EC 3.4.24.-]
* GbCGDNIH3_1859: Adenine-specific methyltransferase [K13581; EC 2.1.1.72]
